AGORA2 Pseudomonas monteilii USDA ARS USMARC 56711: Fatty acid synthesis (part 2 of 2)
Organism: Pseudomonas monteilii USDA ARS USMARC 56711
107 reactions and 22 genes.
Reactions are grouped by the subsystem they have in other AGORA2 strains.

60. 3-oxoacyl-[acyl-carrier-protein] synthase (n-C16:0) (3OAS160), EC 2.3.1.41
   proton + Malonyl-[acyl-carrier protein] + Myristoyl-ACP (n-C14:0ACP) => 3-Oxohexadecanoyl-[acyl-carrier protein] + acyl carrier protein + Carbon dioxide  (cytoplasm)
   Genes: ((Pseudomonas_monteilii_USDA_ARS_USMARC_56711__.RAST.CDS.2022 or Pseudomonas_monteilii_USDA_ARS_USMARC_56711__.RAST.CDS.2979) and (Pseudomonas_monteilii_USDA_ARS_USMARC_56711__.RAST.CDS.2880 or Pseudomonas_monteilii_USDA_ARS_USMARC_56711__.RAST.CDS.3084)) or Pseudomonas_monteilii_USDA_ARS_USMARC_56711__.RAST.CDS.1504
   MetaNetX MNXR81383

61. 3-oxoacyl-[acyl-carrier-protein] reductase (n-C16:0) (3OAR160), EC 1.1.1.100
   3-Oxohexadecanoyl-[acyl-carrier protein] + proton + Nicotinamide adenine dinucleotide phosphate - reduced <=> R-3-hydroxypalmitoyl-[acyl-carrier protein] + Nicotinamide adenine dinucleotide phosphate  (cytoplasm)
   Genes: Pseudomonas_monteilii_USDA_ARS_USMARC_56711__.RAST.CDS.2981 or Pseudomonas_monteilii_USDA_ARS_USMARC_56711__.RAST.CDS.1613 or Pseudomonas_monteilii_USDA_ARS_USMARC_56711__.RAST.CDS.2735 or Pseudomonas_monteilii_USDA_ARS_USMARC_56711__.RAST.CDS.1595 or Pseudomonas_monteilii_USDA_ARS_USMARC_56711__.RAST.CDS.1437 or Pseudomonas_monteilii_USDA_ARS_USMARC_56711__.RAST.CDS.3026 or Pseudomonas_monteilii_USDA_ARS_USMARC_56711__.RAST.CDS.3604 or Pseudomonas_monteilii_USDA_ARS_USMARC_56711__.RAST.CDS.2075
   MetaNetX MNXR68186

62. 3-oxoacyl-[acyl-carrier-protein] synthase (n-C18:0) (3OAS180), EC 2.3.1.41
   proton + Malonyl-[acyl-carrier protein] + Palmitoyl-ACP (n-C16:0ACP) => 3-Oxooctadecanoyl-[acyl-carrier protein] + acyl carrier protein + Carbon dioxide  (cytoplasm)
   Genes: (Pseudomonas_monteilii_USDA_ARS_USMARC_56711__.RAST.CDS.3084 or Pseudomonas_monteilii_USDA_ARS_USMARC_56711__.RAST.CDS.2880) and (Pseudomonas_monteilii_USDA_ARS_USMARC_56711__.RAST.CDS.2979 or Pseudomonas_monteilii_USDA_ARS_USMARC_56711__.RAST.CDS.2022)
   MetaNetX MNXR79893

63. 3-oxoacyl-[acyl-carrier-protein] reductase (n-C18:0) (3OAR180), EC 1.1.1.100
   3-Oxooctadecanoyl-[acyl-carrier protein] + proton + Nicotinamide adenine dinucleotide phosphate - reduced <=> (R)-3-Hydroxyoctadecanoyl-[acyl-carrier protein] + Nicotinamide adenine dinucleotide phosphate  (cytoplasm)
   Genes: Pseudomonas_monteilii_USDA_ARS_USMARC_56711__.RAST.CDS.2075 or Pseudomonas_monteilii_USDA_ARS_USMARC_56711__.RAST.CDS.3026 or Pseudomonas_monteilii_USDA_ARS_USMARC_56711__.RAST.CDS.3604 or Pseudomonas_monteilii_USDA_ARS_USMARC_56711__.RAST.CDS.1437 or Pseudomonas_monteilii_USDA_ARS_USMARC_56711__.RAST.CDS.1595 or Pseudomonas_monteilii_USDA_ARS_USMARC_56711__.RAST.CDS.2981 or Pseudomonas_monteilii_USDA_ARS_USMARC_56711__.RAST.CDS.2735 or Pseudomonas_monteilii_USDA_ARS_USMARC_56711__.RAST.CDS.1613
   MetaNetX MNXR27735

64. 2-methylpropionyl-ACPmalonyl-[acyl-carrier-protein] C-acyltransferase (decarboxylating) (3OAS2M3), EC 2.3.1.41
   2-methylpropionyl-ACP,isobutyryl-ACP + proton + Malonyl-[acyl-carrier protein] => 4-methyl-3-oxo-pentanoyl-ACP + acyl carrier protein + Carbon dioxide  (cytoplasm)
   Genes: (Pseudomonas_monteilii_USDA_ARS_USMARC_56711__.RAST.CDS.2022 or Pseudomonas_monteilii_USDA_ARS_USMARC_56711__.RAST.CDS.2979) and (Pseudomonas_monteilii_USDA_ARS_USMARC_56711__.RAST.CDS.2880 or Pseudomonas_monteilii_USDA_ARS_USMARC_56711__.RAST.CDS.3084)
   MetaNetX MNXR47568

65. 4-methyl-3-oxo-pentanoyl-ACPNADP+ oxidoreductase (3OAR4M5), EC 1.1.1.100
   4-methyl-3-oxo-pentanoyl-ACP + proton + Nicotinamide adenine dinucleotide phosphate - reduced <=> 4-methyl-3-hydroxy-pentanoyl-ACP + Nicotinamide adenine dinucleotide phosphate  (cytoplasm)
   Genes: Pseudomonas_monteilii_USDA_ARS_USMARC_56711__.RAST.CDS.1595 or Pseudomonas_monteilii_USDA_ARS_USMARC_56711__.RAST.CDS.2981 or Pseudomonas_monteilii_USDA_ARS_USMARC_56711__.RAST.CDS.2735 or Pseudomonas_monteilii_USDA_ARS_USMARC_56711__.RAST.CDS.1613 or Pseudomonas_monteilii_USDA_ARS_USMARC_56711__.RAST.CDS.3604 or Pseudomonas_monteilii_USDA_ARS_USMARC_56711__.RAST.CDS.3026 or Pseudomonas_monteilii_USDA_ARS_USMARC_56711__.RAST.CDS.1437 or Pseudomonas_monteilii_USDA_ARS_USMARC_56711__.RAST.CDS.2075
   MetaNetX MNXR27684

66. 3-methylbutanoyl-ACPmalonyl-[acyl-carrier-protein] C-acyltransferase (decarboxylating) (3OAS3M4), EC 2.3.1.41
   3-methylbutanoyl-ACP,isovaleryl-ACP + proton + Malonyl-[acyl-carrier protein] => 5-methyl-3-oxo-hexanoyl-ACP + acyl carrier protein + Carbon dioxide  (cytoplasm)
   Genes: (Pseudomonas_monteilii_USDA_ARS_USMARC_56711__.RAST.CDS.3084 or Pseudomonas_monteilii_USDA_ARS_USMARC_56711__.RAST.CDS.2880) and (Pseudomonas_monteilii_USDA_ARS_USMARC_56711__.RAST.CDS.2979 or Pseudomonas_monteilii_USDA_ARS_USMARC_56711__.RAST.CDS.2022)
   MetaNetX MNXR47561

67. 5-methyl-3-oxo-hexanoyl-ACPNADP+ oxidoreductase (3OAR5M6), EC 1.1.1.100
   5-methyl-3-oxo-hexanoyl-ACP + proton + Nicotinamide adenine dinucleotide phosphate - reduced <=> 5-methyl-3-hydroxy-hexanoyl-ACP + Nicotinamide adenine dinucleotide phosphate  (cytoplasm)
   Genes: Pseudomonas_monteilii_USDA_ARS_USMARC_56711__.RAST.CDS.1595 or Pseudomonas_monteilii_USDA_ARS_USMARC_56711__.RAST.CDS.2981 or Pseudomonas_monteilii_USDA_ARS_USMARC_56711__.RAST.CDS.1613 or Pseudomonas_monteilii_USDA_ARS_USMARC_56711__.RAST.CDS.2735 or Pseudomonas_monteilii_USDA_ARS_USMARC_56711__.RAST.CDS.2075 or Pseudomonas_monteilii_USDA_ARS_USMARC_56711__.RAST.CDS.3026 or Pseudomonas_monteilii_USDA_ARS_USMARC_56711__.RAST.CDS.3604 or Pseudomonas_monteilii_USDA_ARS_USMARC_56711__.RAST.CDS.1437
   MetaNetX MNXR27659

68. 5-methyl-3-hydroxy-hexanoyl-ACP hydro-lyase (3HAD5M6), EC 4.2.1.59
   5-methyl-3-hydroxy-hexanoyl-ACP => 5-methyl-trans-hex-2-enoyl-ACP + Water  (cytoplasm)
   MetaNetX MNXR27660

69. 5-methyl-trans-hex-2-enoyl-ACPNAD+ oxidoreductase (A-specific) (EAR5M6x), EC 1.3.1.9
   5-methyl-trans-hex-2-enoyl-ACP + proton + Nicotinamide adenine dinucleotide - reduced => 5-methyl-hexanoyl-ACP + Nicotinamide adenine dinucleotide  (cytoplasm)
   MetaNetX MNXR27713

70. 5-methyl-hexanoyl-ACPmalonyl-[acyl-carrier-protein] C-acyltransferase (decarboxylating) (3OAS5M6), EC 2.3.1.41
   5-methyl-hexanoyl-ACP + proton + Malonyl-[acyl-carrier protein] => 7-methyl-3-oxo-octanoyl-ACP + acyl carrier protein + Carbon dioxide  (cytoplasm)
   Genes: (Pseudomonas_monteilii_USDA_ARS_USMARC_56711__.RAST.CDS.2880 or Pseudomonas_monteilii_USDA_ARS_USMARC_56711__.RAST.CDS.3084) and (Pseudomonas_monteilii_USDA_ARS_USMARC_56711__.RAST.CDS.2022 or Pseudomonas_monteilii_USDA_ARS_USMARC_56711__.RAST.CDS.2979)
   MetaNetX MNXR47562

71. 7-methyl-3-oxo-octanoyl-ACPNADP+ oxidoreductase (3OAR7M8), EC 1.1.1.100
   7-methyl-3-oxo-octanoyl-ACP + proton + Nicotinamide adenine dinucleotide phosphate - reduced <=> 7-methyl-3-hydroxy-octanoyl-ACP + Nicotinamide adenine dinucleotide phosphate  (cytoplasm)
   Genes: Pseudomonas_monteilii_USDA_ARS_USMARC_56711__.RAST.CDS.2075 or Pseudomonas_monteilii_USDA_ARS_USMARC_56711__.RAST.CDS.3026 or Pseudomonas_monteilii_USDA_ARS_USMARC_56711__.RAST.CDS.3604 or Pseudomonas_monteilii_USDA_ARS_USMARC_56711__.RAST.CDS.1437 or Pseudomonas_monteilii_USDA_ARS_USMARC_56711__.RAST.CDS.1595 or Pseudomonas_monteilii_USDA_ARS_USMARC_56711__.RAST.CDS.1613 or Pseudomonas_monteilii_USDA_ARS_USMARC_56711__.RAST.CDS.2735 or Pseudomonas_monteilii_USDA_ARS_USMARC_56711__.RAST.CDS.2981
   MetaNetX MNXR27663

72. 7-methyl-3-hydroxy-octanoyl-ACP hydro-lyase (3HAD7M8), EC 4.2.1.59
   7-methyl-3-hydroxy-octanoyl-ACP => 7-methyl-trans-oct-2-enoyl-ACP + Water  (cytoplasm)
   MetaNetX MNXR27664

73. 7-methyl-trans-oct-2-enoyl-ACPNAD+ oxidoreductase (A-specific) (EAR7M8x), EC 1.3.1.9
   7-methyl-trans-oct-2-enoyl-ACP + proton + Nicotinamide adenine dinucleotide - reduced => 7-methyl-octanoyl-ACP + Nicotinamide adenine dinucleotide  (cytoplasm)
   MetaNetX MNXR27714

74. 7-methyl-octanoyl-ACPmalonyl-[acyl-carrier-protein] C-acyltransferase (decarboxylating) (3OAS7M8), EC 2.3.1.41
   7-methyl-octanoyl-ACP + proton + Malonyl-[acyl-carrier protein] => 9-methyl-3-oxo-decanoyl-ACP + acyl carrier protein + Carbon dioxide  (cytoplasm)
   Genes: (Pseudomonas_monteilii_USDA_ARS_USMARC_56711__.RAST.CDS.2880 or Pseudomonas_monteilii_USDA_ARS_USMARC_56711__.RAST.CDS.3084) and (Pseudomonas_monteilii_USDA_ARS_USMARC_56711__.RAST.CDS.2979 or Pseudomonas_monteilii_USDA_ARS_USMARC_56711__.RAST.CDS.2022)
   MetaNetX MNXR47563

75. 9-methyl-3-oxo-decanoyl-ACPNADP+ oxidoreductase (3OAR9M10), EC 1.1.1.100
   9-methyl-3-oxo-decanoyl-ACP + proton + Nicotinamide adenine dinucleotide phosphate - reduced <=> 9-methyl-3-hydroxy-decanoyl-ACP + Nicotinamide adenine dinucleotide phosphate  (cytoplasm)
   Genes: Pseudomonas_monteilii_USDA_ARS_USMARC_56711__.RAST.CDS.1595 or Pseudomonas_monteilii_USDA_ARS_USMARC_56711__.RAST.CDS.2981 or Pseudomonas_monteilii_USDA_ARS_USMARC_56711__.RAST.CDS.1613 or Pseudomonas_monteilii_USDA_ARS_USMARC_56711__.RAST.CDS.2735 or Pseudomonas_monteilii_USDA_ARS_USMARC_56711__.RAST.CDS.3604 or Pseudomonas_monteilii_USDA_ARS_USMARC_56711__.RAST.CDS.3026 or Pseudomonas_monteilii_USDA_ARS_USMARC_56711__.RAST.CDS.1437 or Pseudomonas_monteilii_USDA_ARS_USMARC_56711__.RAST.CDS.2075
   MetaNetX MNXR27667

76. 9-methyl-3-hydroxy-decanoyl-ACP hydro-lyase (3HAD9M10), EC 4.2.1.59
   9-methyl-3-hydroxy-decanoyl-ACP => 9-methyl-trans-dec-2-enoyl-ACP + Water  (cytoplasm)
   MetaNetX MNXR27668

77. 9-methyl-trans-dec-2-enoyl-ACPNAD+ oxidoreductase (A-specific) (EAR9M10x), EC 1.3.1.9
   9-methyl-trans-dec-2-enoyl-ACP + proton + Nicotinamide adenine dinucleotide - reduced => 9-methyl-decanoyl-ACP + Nicotinamide adenine dinucleotide  (cytoplasm)
   MetaNetX MNXR27715

78. 9-methyl-decanoyl-ACPmalonyl-[acyl-carrier-protein] C-acyltransferase (decarboxylating) (3OAS9M10), EC 2.3.1.41
   9-methyl-decanoyl-ACP + proton + Malonyl-[acyl-carrier protein] => 11-methyl-3-oxo-dodecanoyl-ACP + acyl carrier protein + Carbon dioxide  (cytoplasm)
   Genes: (Pseudomonas_monteilii_USDA_ARS_USMARC_56711__.RAST.CDS.2979 or Pseudomonas_monteilii_USDA_ARS_USMARC_56711__.RAST.CDS.2022) and (Pseudomonas_monteilii_USDA_ARS_USMARC_56711__.RAST.CDS.3084 or Pseudomonas_monteilii_USDA_ARS_USMARC_56711__.RAST.CDS.2880)
   MetaNetX MNXR47564

79. 11-methyl-3-oxo-dodecanoyl-ACPNADP+ oxidoreductase (3OAR11M12), EC 1.1.1.100
   11-methyl-3-oxo-dodecanoyl-ACP + proton + Nicotinamide adenine dinucleotide phosphate - reduced <=> 11-methyl-3-hydroxy-dodecanoyl-ACP + Nicotinamide adenine dinucleotide phosphate  (cytoplasm)
   Genes: Pseudomonas_monteilii_USDA_ARS_USMARC_56711__.RAST.CDS.2981 or Pseudomonas_monteilii_USDA_ARS_USMARC_56711__.RAST.CDS.2735 or Pseudomonas_monteilii_USDA_ARS_USMARC_56711__.RAST.CDS.1613 or Pseudomonas_monteilii_USDA_ARS_USMARC_56711__.RAST.CDS.1595 or Pseudomonas_monteilii_USDA_ARS_USMARC_56711__.RAST.CDS.1437 or Pseudomonas_monteilii_USDA_ARS_USMARC_56711__.RAST.CDS.3604 or Pseudomonas_monteilii_USDA_ARS_USMARC_56711__.RAST.CDS.3026 or Pseudomonas_monteilii_USDA_ARS_USMARC_56711__.RAST.CDS.2075
   MetaNetX MNXR27671

80. 11-methyl-3-hydroxy-dodecanoyl-ACP hydro-lyase (3HAD11M12), EC 4.2.1.59
   11-methyl-3-hydroxy-dodecanoyl-ACP => 11-methyl-trans-dodec-2-enoyl-ACP + Water  (cytoplasm)
   MetaNetX MNXR27672

81. 11-methyl-trans-dodec-2-enoyl-ACPNAD+ oxidoreductase (A-specific) (EAR11M12x), EC 1.3.1.9
   11-methyl-trans-dodec-2-enoyl-ACP + proton + Nicotinamide adenine dinucleotide - reduced => 11-methyl-dodecanoyl-ACP + Nicotinamide adenine dinucleotide  (cytoplasm)
   MetaNetX MNXR27716

82. 4-methyl-3-oxo-hexanoyl-ACPmalonyl-[acyl-carrier-protein] C-acyltransferase (decarboxylating) (3OAS4M3O6), EC 2.3.1.41
   2-methylbutanoyl-ACP,2-methylbutyryl-ACP + proton + Malonyl-[acyl-carrier protein] => 4-methyl-3-oxo-hexanoyl-ACP + acyl carrier protein + Carbon dioxide  (cytoplasm)
   Genes: (Pseudomonas_monteilii_USDA_ARS_USMARC_56711__.RAST.CDS.2022 or Pseudomonas_monteilii_USDA_ARS_USMARC_56711__.RAST.CDS.2979) and (Pseudomonas_monteilii_USDA_ARS_USMARC_56711__.RAST.CDS.3084 or Pseudomonas_monteilii_USDA_ARS_USMARC_56711__.RAST.CDS.2880)
   MetaNetX MNXR47554

83. 4-methyl-3-oxo-hexanoyl-ACPNADP+ oxidoreductase (3OAR4M6), EC 1.1.1.100
   4-methyl-3-oxo-hexanoyl-ACP + proton + Nicotinamide adenine dinucleotide phosphate - reduced <=> 4-methyl-3-hydroxy-hexanoyl-ACP + Nicotinamide adenine dinucleotide phosphate  (cytoplasm)
   Genes: Pseudomonas_monteilii_USDA_ARS_USMARC_56711__.RAST.CDS.1595 or Pseudomonas_monteilii_USDA_ARS_USMARC_56711__.RAST.CDS.2981 or Pseudomonas_monteilii_USDA_ARS_USMARC_56711__.RAST.CDS.1613 or Pseudomonas_monteilii_USDA_ARS_USMARC_56711__.RAST.CDS.2735 or Pseudomonas_monteilii_USDA_ARS_USMARC_56711__.RAST.CDS.2075 or Pseudomonas_monteilii_USDA_ARS_USMARC_56711__.RAST.CDS.3026 or Pseudomonas_monteilii_USDA_ARS_USMARC_56711__.RAST.CDS.3604 or Pseudomonas_monteilii_USDA_ARS_USMARC_56711__.RAST.CDS.1437
   MetaNetX MNXR27634

84. 4-methyl-3-hydroxy-hexanoyl-ACP hydro-lyase (3HAD4M6), EC 4.2.1.59
   4-methyl-3-hydroxy-hexanoyl-ACP => 4-methyl-trans-hex-2-enoyl-ACP + Water  (cytoplasm)
   MetaNetX MNXR27635

85. 4-methyl-trans-hex-2-enoyl-ACPNAD+ oxidoreductase (A-specific) (EAR4M6x), EC 1.3.1.9
   4-methyl-trans-hex-2-enoyl-ACP + proton + Nicotinamide adenine dinucleotide - reduced => 4-methyl-hexanoyl-ACP + Nicotinamide adenine dinucleotide  (cytoplasm)
   MetaNetX MNXR27707

86. 4-methyl-hexanoyl-ACPmalonyl-[acyl-carrier-protein] C-acyltransferase (decarboxylating) (3OAS4M6), EC 2.3.1.41
   4-methyl-hexanoyl-ACP + proton + Malonyl-[acyl-carrier protein] => 6-methyl-3-oxo-octanoyl-ACP + acyl carrier protein + Carbon dioxide  (cytoplasm)
   Genes: (Pseudomonas_monteilii_USDA_ARS_USMARC_56711__.RAST.CDS.2979 or Pseudomonas_monteilii_USDA_ARS_USMARC_56711__.RAST.CDS.2022) and (Pseudomonas_monteilii_USDA_ARS_USMARC_56711__.RAST.CDS.2880 or Pseudomonas_monteilii_USDA_ARS_USMARC_56711__.RAST.CDS.3084)
   MetaNetX MNXR47555

87. 6-methyl-3-oxo-octanoyl-ACPNADP+ oxidoreductase (3OAR6M8), EC 1.1.1.100
   6-methyl-3-oxo-octanoyl-ACP + proton + Nicotinamide adenine dinucleotide phosphate - reduced <=> 6-methyl-3-hydroxy-octanoyl-ACP + Nicotinamide adenine dinucleotide phosphate  (cytoplasm)
   Genes: Pseudomonas_monteilii_USDA_ARS_USMARC_56711__.RAST.CDS.2735 or Pseudomonas_monteilii_USDA_ARS_USMARC_56711__.RAST.CDS.1613 or Pseudomonas_monteilii_USDA_ARS_USMARC_56711__.RAST.CDS.2981 or Pseudomonas_monteilii_USDA_ARS_USMARC_56711__.RAST.CDS.1595 or Pseudomonas_monteilii_USDA_ARS_USMARC_56711__.RAST.CDS.2075 or Pseudomonas_monteilii_USDA_ARS_USMARC_56711__.RAST.CDS.1437 or Pseudomonas_monteilii_USDA_ARS_USMARC_56711__.RAST.CDS.3026 or Pseudomonas_monteilii_USDA_ARS_USMARC_56711__.RAST.CDS.3604
   MetaNetX MNXR27638

88. 6-methyl-3-hydroxy-octanoyl-ACP hydro-lyase (3HAD6M8), EC 4.2.1.59
   6-methyl-3-hydroxy-octanoyl-ACP => 6-methyl-trans-oct-2-enoyl-ACP + Water  (cytoplasm)
   MetaNetX MNXR27639

89. 6-methyl-trans-oct-2-enoyl-ACPNAD+ oxidoreductase (A-specific) (EAR6M8x), EC 1.3.1.9
   6-methyl-trans-oct-2-enoyl-ACP + proton + Nicotinamide adenine dinucleotide - reduced => 6-methyl-octanoyl-ACP + Nicotinamide adenine dinucleotide  (cytoplasm)
   MetaNetX MNXR27708

90. 6-methyl-octanoyl-ACPmalonyl-[acyl-carrier-protein] C-acyltransferase (decarboxylating) (3OAS6M8), EC 2.3.1.41
   6-methyl-octanoyl-ACP + proton + Malonyl-[acyl-carrier protein] => 8-methyl-3-oxo-decanoyl-ACP + acyl carrier protein + Carbon dioxide  (cytoplasm)
   Genes: (Pseudomonas_monteilii_USDA_ARS_USMARC_56711__.RAST.CDS.2880 or Pseudomonas_monteilii_USDA_ARS_USMARC_56711__.RAST.CDS.3084) and (Pseudomonas_monteilii_USDA_ARS_USMARC_56711__.RAST.CDS.2979 or Pseudomonas_monteilii_USDA_ARS_USMARC_56711__.RAST.CDS.2022)
   MetaNetX MNXR47556

91. 8-methyl-3-oxo-decanoyl-ACPNADP+ oxidoreductase (3OAR8M10), EC 1.1.1.100
   8-methyl-3-oxo-decanoyl-ACP + proton + Nicotinamide adenine dinucleotide phosphate - reduced <=> 8-methyl-3-hydroxy-decanoyl-ACP + Nicotinamide adenine dinucleotide phosphate  (cytoplasm)
   Genes: Pseudomonas_monteilii_USDA_ARS_USMARC_56711__.RAST.CDS.1613 or Pseudomonas_monteilii_USDA_ARS_USMARC_56711__.RAST.CDS.2735 or Pseudomonas_monteilii_USDA_ARS_USMARC_56711__.RAST.CDS.2981 or Pseudomonas_monteilii_USDA_ARS_USMARC_56711__.RAST.CDS.1595 or Pseudomonas_monteilii_USDA_ARS_USMARC_56711__.RAST.CDS.1437 or Pseudomonas_monteilii_USDA_ARS_USMARC_56711__.RAST.CDS.3026 or Pseudomonas_monteilii_USDA_ARS_USMARC_56711__.RAST.CDS.3604 or Pseudomonas_monteilii_USDA_ARS_USMARC_56711__.RAST.CDS.2075
   MetaNetX MNXR27642

92. 8-methyl-3-hydroxy-decanoyl-ACP hydro-lyase (3HAD8M10), EC 4.2.1.59
   8-methyl-3-hydroxy-decanoyl-ACP => 8-methyl-trans-dec-2-enoyl-ACP + Water  (cytoplasm)
   MetaNetX MNXR27643

93. 8-methyl-trans-dec-2-enoyl-ACPNAD+ oxidoreductase (A-specific) (EAR8M10x), EC 1.3.1.9
   8-methyl-trans-dec-2-enoyl-ACP + proton + Nicotinamide adenine dinucleotide - reduced => 8-methyl-decanoyl-ACP + Nicotinamide adenine dinucleotide  (cytoplasm)
   MetaNetX MNXR27709

94. 8-methyl-decanoyl-ACPmalonyl-[acyl-carrier-protein] C-acyltransferase (decarboxylating) (3OAS8M10), EC 2.3.1.41
   8-methyl-decanoyl-ACP + proton + Malonyl-[acyl-carrier protein] => 10-methyl-3-oxo-dodecanoyl-ACP + acyl carrier protein + Carbon dioxide  (cytoplasm)
   Genes: (Pseudomonas_monteilii_USDA_ARS_USMARC_56711__.RAST.CDS.2979 or Pseudomonas_monteilii_USDA_ARS_USMARC_56711__.RAST.CDS.2022) and (Pseudomonas_monteilii_USDA_ARS_USMARC_56711__.RAST.CDS.2880 or Pseudomonas_monteilii_USDA_ARS_USMARC_56711__.RAST.CDS.3084)
   MetaNetX MNXR47557

95. 10-methyl-3-oxo-dodecanoyl-ACPNADP+ oxidoreductase (3OAR10M12), EC 1.1.1.100
   10-methyl-3-oxo-dodecanoyl-ACP + proton + Nicotinamide adenine dinucleotide phosphate - reduced <=> 10-methyl-3-hydroxy-dodecanoyl-ACP + Nicotinamide adenine dinucleotide phosphate  (cytoplasm)
   Genes: Pseudomonas_monteilii_USDA_ARS_USMARC_56711__.RAST.CDS.3604 or Pseudomonas_monteilii_USDA_ARS_USMARC_56711__.RAST.CDS.3026 or Pseudomonas_monteilii_USDA_ARS_USMARC_56711__.RAST.CDS.1437 or Pseudomonas_monteilii_USDA_ARS_USMARC_56711__.RAST.CDS.2075 or Pseudomonas_monteilii_USDA_ARS_USMARC_56711__.RAST.CDS.1595 or Pseudomonas_monteilii_USDA_ARS_USMARC_56711__.RAST.CDS.1613 or Pseudomonas_monteilii_USDA_ARS_USMARC_56711__.RAST.CDS.2735 or Pseudomonas_monteilii_USDA_ARS_USMARC_56711__.RAST.CDS.2981
   MetaNetX MNXR27646

96. 4-methyl-pentanoyl-ACPmalonyl-[acyl-carrier-protein] C-acyltransferase (decarboxylating) (3OAS4M5), EC 2.3.1.41
   4-methyl-pentanoyl-ACP + proton + Malonyl-[acyl-carrier protein] => 6-methyl-3-oxo-heptanoyl-ACP + acyl carrier protein + Carbon dioxide  (cytoplasm)
   Genes: (Pseudomonas_monteilii_USDA_ARS_USMARC_56711__.RAST.CDS.3084 or Pseudomonas_monteilii_USDA_ARS_USMARC_56711__.RAST.CDS.2880) and (Pseudomonas_monteilii_USDA_ARS_USMARC_56711__.RAST.CDS.2022 or Pseudomonas_monteilii_USDA_ARS_USMARC_56711__.RAST.CDS.2979)
   MetaNetX MNXR47569

97. 6-methyl-3-oxo-heptanoyl-ACPNADP+ oxidoreductase (3OAR6M7), EC 1.1.1.100
   6-methyl-3-oxo-heptanoyl-ACP + proton + Nicotinamide adenine dinucleotide phosphate - reduced <=> 6-methyl-3-hydroxy-heptanoyl-ACP + Nicotinamide adenine dinucleotide phosphate  (cytoplasm)
   Genes: Pseudomonas_monteilii_USDA_ARS_USMARC_56711__.RAST.CDS.2075 or Pseudomonas_monteilii_USDA_ARS_USMARC_56711__.RAST.CDS.1437 or Pseudomonas_monteilii_USDA_ARS_USMARC_56711__.RAST.CDS.3026 or Pseudomonas_monteilii_USDA_ARS_USMARC_56711__.RAST.CDS.3604 or Pseudomonas_monteilii_USDA_ARS_USMARC_56711__.RAST.CDS.2981 or Pseudomonas_monteilii_USDA_ARS_USMARC_56711__.RAST.CDS.2735 or Pseudomonas_monteilii_USDA_ARS_USMARC_56711__.RAST.CDS.1613 or Pseudomonas_monteilii_USDA_ARS_USMARC_56711__.RAST.CDS.1595
   MetaNetX MNXR27688

98. 3-oxoacyl-[acyl-carrier-protein] synthase (n-C6:0) (3OAS60), EC 2.3.1.41
   Butyryl-ACP (n-C4:0ACP) + proton + Malonyl-[acyl-carrier protein] => 3-Oxohexanoyl-[acyl-carrier protein] + acyl carrier protein + Carbon dioxide  (cytoplasm)
   Genes: ((Pseudomonas_monteilii_USDA_ARS_USMARC_56711__.RAST.CDS.2880 or Pseudomonas_monteilii_USDA_ARS_USMARC_56711__.RAST.CDS.3084) and (Pseudomonas_monteilii_USDA_ARS_USMARC_56711__.RAST.CDS.2979 or Pseudomonas_monteilii_USDA_ARS_USMARC_56711__.RAST.CDS.2022)) or Pseudomonas_monteilii_USDA_ARS_USMARC_56711__.RAST.CDS.1504
   MetaNetX MNXR81385

99. 3-oxoacyl-[acyl-carrier-protein] reductase (n-C6:0) (3OAR60), EC 1.1.1.100
   3-Oxohexanoyl-[acyl-carrier protein] + proton + Nicotinamide adenine dinucleotide phosphate - reduced <=> (R)-3-Hydroxyhexanoyl-[acyl-carrier protein] + Nicotinamide adenine dinucleotide phosphate  (cytoplasm)
   Genes: Pseudomonas_monteilii_USDA_ARS_USMARC_56711__.RAST.CDS.1595 or Pseudomonas_monteilii_USDA_ARS_USMARC_56711__.RAST.CDS.2735 or Pseudomonas_monteilii_USDA_ARS_USMARC_56711__.RAST.CDS.1613 or Pseudomonas_monteilii_USDA_ARS_USMARC_56711__.RAST.CDS.2981 or Pseudomonas_monteilii_USDA_ARS_USMARC_56711__.RAST.CDS.3026 or Pseudomonas_monteilii_USDA_ARS_USMARC_56711__.RAST.CDS.3604 or Pseudomonas_monteilii_USDA_ARS_USMARC_56711__.RAST.CDS.1437 or Pseudomonas_monteilii_USDA_ARS_USMARC_56711__.RAST.CDS.2075
   MetaNetX MNXR68190

100. 6-methyl-heptanoyl-ACPmalonyl-[acyl-carrier-protein] C-acyltransferase (decarboxylating) (3OAS6M7), EC 2.3.1.41
   6-methyl-heptanoyl-ACP + proton + Malonyl-[acyl-carrier protein] => 8-methyl-3-oxo-nonanoyl-ACP + acyl carrier protein + Carbon dioxide  (cytoplasm)
   Genes: (Pseudomonas_monteilii_USDA_ARS_USMARC_56711__.RAST.CDS.2022 or Pseudomonas_monteilii_USDA_ARS_USMARC_56711__.RAST.CDS.2979) and (Pseudomonas_monteilii_USDA_ARS_USMARC_56711__.RAST.CDS.3084 or Pseudomonas_monteilii_USDA_ARS_USMARC_56711__.RAST.CDS.2880)
   MetaNetX MNXR47570

101. 8-methyl-3-oxo-nonanoyl-ACPNADP+ oxidoreductase (3OAR8M9), EC 1.1.1.100
   8-methyl-3-oxo-nonanoyl-ACP + proton + Nicotinamide adenine dinucleotide phosphate - reduced <=> 8-methyl-3-hydroxy-nonanoyl-ACP + Nicotinamide adenine dinucleotide phosphate  (cytoplasm)
   Genes: Pseudomonas_monteilii_USDA_ARS_USMARC_56711__.RAST.CDS.1437 or Pseudomonas_monteilii_USDA_ARS_USMARC_56711__.RAST.CDS.3604 or Pseudomonas_monteilii_USDA_ARS_USMARC_56711__.RAST.CDS.3026 or Pseudomonas_monteilii_USDA_ARS_USMARC_56711__.RAST.CDS.2075 or Pseudomonas_monteilii_USDA_ARS_USMARC_56711__.RAST.CDS.2981 or Pseudomonas_monteilii_USDA_ARS_USMARC_56711__.RAST.CDS.1613 or Pseudomonas_monteilii_USDA_ARS_USMARC_56711__.RAST.CDS.2735 or Pseudomonas_monteilii_USDA_ARS_USMARC_56711__.RAST.CDS.1595
   MetaNetX MNXR27692

102. 3-oxoacyl-[acyl-carrier-protein] synthase (n-C8:0) (3OAS80), EC 2.3.1.41
   proton + Hexanoyl-ACP (n-C6:0ACP) + Malonyl-[acyl-carrier protein] => 3-Oxooctanoyl-[acyl-carrier protein] + acyl carrier protein + Carbon dioxide  (cytoplasm)
   Genes: ((Pseudomonas_monteilii_USDA_ARS_USMARC_56711__.RAST.CDS.2880 or Pseudomonas_monteilii_USDA_ARS_USMARC_56711__.RAST.CDS.3084) and (Pseudomonas_monteilii_USDA_ARS_USMARC_56711__.RAST.CDS.2979 or Pseudomonas_monteilii_USDA_ARS_USMARC_56711__.RAST.CDS.2022)) or Pseudomonas_monteilii_USDA_ARS_USMARC_56711__.RAST.CDS.1504
   MetaNetX MNXR81386

103. 3-oxoacyl-[acyl-carrier-protein] reductase (n-C8:0) (3OAR80), EC 1.1.1.100
   3-Oxooctanoyl-[acyl-carrier protein] + proton + Nicotinamide adenine dinucleotide phosphate - reduced <=> (R)-3-Hydroxyoctanoyl-[acyl-carrier protein] + Nicotinamide adenine dinucleotide phosphate  (cytoplasm)
   Genes: Pseudomonas_monteilii_USDA_ARS_USMARC_56711__.RAST.CDS.2981 or Pseudomonas_monteilii_USDA_ARS_USMARC_56711__.RAST.CDS.1613 or Pseudomonas_monteilii_USDA_ARS_USMARC_56711__.RAST.CDS.2735 or Pseudomonas_monteilii_USDA_ARS_USMARC_56711__.RAST.CDS.1595 or Pseudomonas_monteilii_USDA_ARS_USMARC_56711__.RAST.CDS.1437 or Pseudomonas_monteilii_USDA_ARS_USMARC_56711__.RAST.CDS.3026 or Pseudomonas_monteilii_USDA_ARS_USMARC_56711__.RAST.CDS.3604 or Pseudomonas_monteilii_USDA_ARS_USMARC_56711__.RAST.CDS.2075
   MetaNetX MNXR68191

104. 8-methyl-nonanoyl-ACPmalonyl-[acyl-carrier-protein] C-acyltransferase (decarboxylating) (3OAS8M9), EC 2.3.1.41
   8-methyl-nonanoyl-ACP + proton + Malonyl-[acyl-carrier protein] => 10-methyl-3-oxo-undecanoyl-ACP + acyl carrier protein + Carbon dioxide  (cytoplasm)
   Genes: (Pseudomonas_monteilii_USDA_ARS_USMARC_56711__.RAST.CDS.2022 or Pseudomonas_monteilii_USDA_ARS_USMARC_56711__.RAST.CDS.2979) and (Pseudomonas_monteilii_USDA_ARS_USMARC_56711__.RAST.CDS.2880 or Pseudomonas_monteilii_USDA_ARS_USMARC_56711__.RAST.CDS.3084)
   MetaNetX MNXR47571

105. 10-methyl-3-oxo-undecanoyl-ACPNADP+ oxidoreductase (3OAR10M11), EC 1.1.1.100
   10-methyl-3-oxo-undecanoyl-ACP + proton + Nicotinamide adenine dinucleotide phosphate - reduced <=> 10-methyl-3-hydroxy-undecanoyl-ACP + Nicotinamide adenine dinucleotide phosphate  (cytoplasm)
   Genes: Pseudomonas_monteilii_USDA_ARS_USMARC_56711__.RAST.CDS.1595 or Pseudomonas_monteilii_USDA_ARS_USMARC_56711__.RAST.CDS.2981 or Pseudomonas_monteilii_USDA_ARS_USMARC_56711__.RAST.CDS.2735 or Pseudomonas_monteilii_USDA_ARS_USMARC_56711__.RAST.CDS.1613 or Pseudomonas_monteilii_USDA_ARS_USMARC_56711__.RAST.CDS.3604 or Pseudomonas_monteilii_USDA_ARS_USMARC_56711__.RAST.CDS.3026 or Pseudomonas_monteilii_USDA_ARS_USMARC_56711__.RAST.CDS.1437 or Pseudomonas_monteilii_USDA_ARS_USMARC_56711__.RAST.CDS.2075
   MetaNetX MNXR27696

106. beta-ketoacyl-ACP synthase (KAS14), EC 2.3.1.41
   Acetyl-ACP + proton + Malonyl-[acyl-carrier protein] => acyl carrier protein + Acetoacetyl-ACP + Carbon dioxide  (cytoplasm)
   Genes: ((Pseudomonas_monteilii_USDA_ARS_USMARC_56711__.RAST.CDS.2979 or Pseudomonas_monteilii_USDA_ARS_USMARC_56711__.RAST.CDS.2022) and (Pseudomonas_monteilii_USDA_ARS_USMARC_56711__.RAST.CDS.2880 or Pseudomonas_monteilii_USDA_ARS_USMARC_56711__.RAST.CDS.3084)) or Pseudomonas_monteilii_USDA_ARS_USMARC_56711__.RAST.CDS.1504
   MetaNetX MNXR83172

107. 3-oxoacyl-[acyl-carrier-protein] reductase (n-C4:0) (3OAR40), EC 1.1.1.100
   Acetoacetyl-ACP + proton + Nicotinamide adenine dinucleotide phosphate - reduced <=> (3R)-3-Hydroxyacyl-[acyl-carrier protein] + Nicotinamide adenine dinucleotide phosphate  (cytoplasm)
   Genes: Pseudomonas_monteilii_USDA_ARS_USMARC_56711__.RAST.CDS.1437 or Pseudomonas_monteilii_USDA_ARS_USMARC_56711__.RAST.CDS.3026 or Pseudomonas_monteilii_USDA_ARS_USMARC_56711__.RAST.CDS.3604 or Pseudomonas_monteilii_USDA_ARS_USMARC_56711__.RAST.CDS.2075 or Pseudomonas_monteilii_USDA_ARS_USMARC_56711__.RAST.CDS.2981 or Pseudomonas_monteilii_USDA_ARS_USMARC_56711__.RAST.CDS.2735 or Pseudomonas_monteilii_USDA_ARS_USMARC_56711__.RAST.CDS.1613 or Pseudomonas_monteilii_USDA_ARS_USMARC_56711__.RAST.CDS.1595
   MetaNetX MNXR74285